Organism: Brucepastera parasyntrophica RmG11, genome GCF_022376835.1 (Spirochaetota); 3 of 11 orthologous groups of one pathway present.

- Cdd, Cytidine deaminase (COG0295; EC 3.5.4.5): K7I13_RS04670 (WP_255948385.1, 141 aa), K7I13_RS14805 (WP_255946867.1, 138 aa)
- Udk, Uridine kinase (COG0572; EC 2.7.1.48): K7I13_RS02215 (WP_255947622.1, 550 aa), K7I13_RS13960 (WP_255946639.1, 181 aa)
- DeoA, Thymidine phosphorylase (COG0213; EC 2.4.2.4): K7I13_RS05085 (WP_255948506.1, 442 aa)
Not found in this genome: SsnA (COG0402), Upp (COG0035), PyrR (COG2065), NrdB (COG0208), NrdA (COG0209), Tdk (COG1435), Udp (COG2820), URH1 (COG1957)

Pathway or system: Pyrimidine salvage.
